Organism: Pelagimonas varians. Proteins placed by automatic annotation (unreviewed entries).

Sub-pathway: (S)-3-hydroxy-3-methylglutaryl-CoA from (R)-mevalonate
Step 1 of 1: hydroxymethylglutaryl-CoA reductase (EC 1.1.1.88). Genes: mvaA (PEV8663_01650, A0A238K8R9)
  (R)-mevalonate + 2 NAD(+) + CoA = (3S)-3-hydroxy-3-methylglutaryl-CoA + 2 NADH + 2 H(+) [RHEA:14833]

Pathway: (R)-mevalonate degradation (metabolic intermediate metabolism) in Pelagimonas varians.
